# Citrate cycle (TCA cycle) - Microbacterium schleiferi
KEGG pathway msf00020
Organism: Microbacterium schleiferi (Prokaryotes > Bacteria > Actinomycetota > Microbacterium)
The steps and any description are KEGG's general ones. This genome's genes are matched to them by orthology.
Class: Metabolism > Carbohydrate metabolism

[Citrate cycle (TCA cycle, Krebs cycle) (module M00009, complete in this genome)]
(1) Acetyl-CoA + Oxaloacetate <=> Citrate. Citrate + CoA <=> Acetyl-CoA + H2O + Oxaloacetate (R00351, EC 2.3.3.1). Catalysed by citrate synthase: IT882_10480.
(2) Citrate <=> Isocitrate. Citrate <=> cis-Aconitate + H2O (R01325, EC 4.2.1.3). Catalysed by aconitate hydratase: IT882_07835. Then: Isocitrate <=> cis-Aconitate + H2O (R01900, EC 4.2.1.3). Catalysed by aconitate hydratase: IT882_07835. Alternatively: Citrate <=> Isocitrate (R01324, EC 4.2.1.3). Catalysed by aconitate hydratase: IT882_07835.
(3) Isocitrate => 2-Oxoglutarate. Isocitrate + NADP+ <=> Oxalosuccinate + NADPH + H+ (R01899, EC 1.1.1.42). Catalysed by isocitrate dehydrogenase: IT882_03165. Then: Oxalosuccinate <=> 2-Oxoglutarate + CO2 (R00268, EC 1.1.1.42). Catalysed by isocitrate dehydrogenase: IT882_03165. Alternatively: Isocitrate + NADP+ <=> 2-Oxoglutarate + CO2 + NADPH + H+ (R00267, EC 1.1.1.42). Catalysed by isocitrate dehydrogenase: IT882_03165.
(4) 2-Oxoglutarate + Enzyme N6-(lipoyl)lysine => [Dihydrolipoyllysine-residue succinyltransferase] S-succinyldihydrolipoyllysine. 2-Oxoglutarate + Thiamin diphosphate <=> 3-Carboxy-1-hydroxypropyl-ThPP + CO2 (R00621, EC 1.2.4.2). Catalysed by multifunctional 2-oxoglutarate metabolism enzyme: IT882_03985. Then: 3-Carboxy-1-hydroxypropyl-ThPP + Enzyme N6-(lipoyl)lysine <=> [Dihydrolipoyllysine-residue succinyltransferase] S-succinyldihydrolipoyllysine + Thiamin diphosphate (R03316, EC 1.2.4.2). Catalysed by multifunctional 2-oxoglutarate metabolism enzyme: IT882_03985. Alternatively: 2-Oxoglutarate + Enzyme N6-(lipoyl)lysine <=> [Dihydrolipoyllysine-residue succinyltransferase] S-succinyldihydrolipoyllysine + CO2 (R01700, EC 1.2.4.2). Catalysed by multifunctional 2-oxoglutarate metabolism enzyme: IT882_03985.
(5) [Dihydrolipoyllysine-residue succinyltransferase] S-succinyldihydrolipoyllysine <=> Succinyl-CoA + Enzyme N6-(dihydrolipoyl)lysine. Succinyl-CoA + Enzyme N6-(dihydrolipoyl)lysine <=> CoA + [Dihydrolipoyllysine-residue succinyltransferase] S-succinyldihydrolipoyllysine (R02570, EC 2.3.1.61). Catalysed by multifunctional 2-oxoglutarate metabolism enzyme: IT882_03985.
(6) Enzyme N6-(dihydrolipoyl)lysine <=> Enzyme N6-(lipoyl)lysine. Enzyme N6-(dihydrolipoyl)lysine + NAD+ <=> Enzyme N6-(lipoyl)lysine + NADH + H+ (R07618, EC 1.8.1.4). Catalysed by dihydrolipoyl dehydrogenase: lpdA (IT882_06060), lpdA (IT882_07915).
(7) Succinyl-CoA <=> Succinate. ATP + Succinate + CoA <=> ADP + Orthophosphate + Succinyl-CoA (R00405, EC 6.2.1.5). Catalysed by succinyl-CoA synthetase alpha subunit: sucD (IT882_03095); succinyl-CoA synthetase beta subunit: sucC (IT882_03090).
(8) Succinate <=> Fumarate. Quinone + Succinate <=> Hydroquinone + Fumarate (R02164, EC 1.3.5.1). Catalysed by succinate dehydrogenase flavoprotein subunit: IT882_03475; succinate dehydrogenase iron-sulfur subunit: IT882_03470; succinate dehydrogenase cytochrome b subunit: sdhC (IT882_03485); succinate dehydrogenase membrane anchor subunit: IT882_03480.
(9) Fumarate <=> (S)-Malate. (S)-Malate <=> Fumarate + H2O (R01082, EC 4.2.1.2). Catalysed by fumarate hydratase, class II: IT882_10725.
(10) (S)-Malate => Oxaloacetate. (S)-Malate + Quinone <=> Oxaloacetate + Hydroquinone (R00361, EC 1.1.5.4). Catalysed by malate dehydrogenase (quinone): mqo (IT882_12335).

[Pyruvate oxidation, pyruvate => acetyl-CoA (module M00307, complete in this genome)]
(1) Pyruvate + Thiamin diphosphate => 2-(alpha-Hydroxyethyl)thiamine diphosphate. Pyruvate + Thiamin diphosphate <=> 2-(alpha-Hydroxyethyl)thiamine diphosphate + CO2 (R00014, EC 1.2.4.1). Catalysed by pyruvate dehydrogenase E1 component: aceE (IT882_08195).
(2) 2-(alpha-Hydroxyethyl)thiamine diphosphate + Enzyme N6-(lipoyl)lysine <=> [Dihydrolipoyllysine-residue acetyltransferase] S-acetyldihydrolipoyllysine + Thiamin diphosphate (R03270, EC 1.2.4.1). Catalysed by pyruvate dehydrogenase E1 component: aceE.
(3) [Dihydrolipoyllysine-residue acetyltransferase] S-acetyldihydrolipoyllysine <=> Acetyl-CoA + Enzyme N6-(dihydrolipoyl)lysine. Acetyl-CoA + Enzyme N6-(dihydrolipoyl)lysine <=> CoA + [Dihydrolipoyllysine-residue acetyltransferase] S-acetyldihydrolipoyllysine (R02569, EC 2.3.1.12). Catalysed by pyruvate dehydrogenase E2 component (dihydrolipoyllysine-residue acetyltransferase): sucB (IT882_07920), IT882_11910.
* Alternative to steps 1-3: Pyruvate => Acetyl-CoA. Pyruvate + CoA + NAD+ <=> Acetyl-CoA + CO2 + NADH + H+ (R00209, EC 1.2.1.104). Catalysed by pyruvate dehydrogenase E1 component: aceE; dihydrolipoyl dehydrogenase: lpdA; pyruvate dehydrogenase E2 component (dihydrolipoyllysine-residue acetyltransferase): sucB, IT882_11910.
(4) Enzyme N6-(dihydrolipoyl)lysine <=> Enzyme N6-(lipoyl)lysine. Reaction R07618 (lpdA), as in step 6 of module M00009.

[Further reactions]
* Oxaloacetate => Phosphoenolpyruvate. GTP + Oxaloacetate <=> GDP + Phosphoenolpyruvate + CO2 (R00431, EC 4.1.1.32). Catalysed by phosphoenolpyruvate carboxykinase (GTP): IT882_03295.
* Oxaloacetate => Phosphoenolpyruvate. ITP + Oxaloacetate <=> IDP + Phosphoenolpyruvate + CO2 (R00726, EC 4.1.1.32). Catalysed by phosphoenolpyruvate carboxykinase (GTP): IT882_03295.
* Pyruvate => Oxaloacetate. ATP + Pyruvate + HCO3- <=> ADP + Orthophosphate + Oxaloacetate (R00344, EC 6.4.1.1). Catalysed by pyruvate carboxylase: IT882_06085.

[Modules complete in this genome]
* Citrate cycle, first carbon oxidation, oxaloacetate => 2-oxoglutarate (M00010)
* Citrate cycle, second carbon oxidation, 2-oxoglutarate => oxaloacetate (M00011)
* Gluconeogenesis, oxaloacetate => fructose-6P (M00003)
* Citrate cycle (TCA cycle, Krebs cycle) (M00009)
* Pyruvate oxidation, pyruvate => acetyl-CoA (M00307)
* Methylcitrate cycle (M00982)
